A KEGG organism pathway
Organism: Flavobacterium endoglycinae (Prokaryotes > Bacteria > Bacteroidota > Flavobacterium)
Genes are placed on KEGG's reference pathway by orthology. The organism may not use every step.

[Reaction sequence 1]
Step 1: Dimethylallyl diphosphate + Isopentenyl diphosphate => Geranyl diphosphate. Dimethylallyl diphosphate + Isopentenyl diphosphate <=> Diphosphate + Geranyl diphosphate (R01658, EC 2.5.1.1). Catalysed by geranylgeranyl diphosphate synthase, type II: J0383_09765.
Step 2: Geranyl diphosphate + Isopentenyl diphosphate => trans,trans-Farnesyl diphosphate. Geranyl diphosphate + Isopentenyl diphosphate <=> Diphosphate + trans,trans-Farnesyl diphosphate (R02003, EC 2.5.1.10). Catalysed by geranylgeranyl diphosphate synthase, type II: J0383_09765.
Step 3: trans,trans-Farnesyl diphosphate + Isopentenyl diphosphate => Geranylgeranyl diphosphate. trans,trans-Farnesyl diphosphate + Isopentenyl diphosphate <=> Diphosphate + Geranylgeranyl diphosphate (R02061, EC 2.5.1.29). Catalysed by geranylgeranyl diphosphate synthase, type II: J0383_09765.

[Reaction sequence 2 (genes listed for only part of it)]
Step 1: Acetyl-CoA <=> Acetoacetyl-CoA. 2 Acetyl-CoA <=> CoA + Acetoacetyl-CoA (R00238, EC 2.3.1.9). Catalysed by acetyl-CoA C-acetyltransferase: J0383_00855, J0383_18295.
Step 2: Acetoacetyl-CoA + Acetyl-CoA => (S)-3-Hydroxy-3-methylglutaryl-CoA. (S)-3-Hydroxy-3-methylglutaryl-CoA + CoA <=> Acetyl-CoA + H2O + Acetoacetyl-CoA (R01978, EC 2.3.3.10). Catalysed by hydroxymethylglutaryl-CoA synthase: J0383_12755.
Step 3: (S)-3-Hydroxy-3-methylglutaryl-CoA => (R)-Mevalonate. Reaction R02082. No gene is listed for this step.
Step 4: (R)-Mevalonate => (R)-5-Phosphomevalonate. ATP + (R)-Mevalonate <=> ADP + (R)-5-Phosphomevalonate (R02245, EC 2.7.1.36). Catalysed by mevalonate kinase: J0383_08990.
Step 5: (R)-5-Phosphomevalonate => (R)-5-Diphosphomevalonate. Reaction R03245. No gene is listed for this step.
Step 6: (R)-5-Diphosphomevalonate => Isopentenyl diphosphate. ATP + (R)-5-Diphosphomevalonate <=> ADP + Orthophosphate + Isopentenyl diphosphate + CO2 (R01121, EC 4.1.1.33). Catalysed by diphosphomevalonate decarboxylase: J0383_08980.
Step 7: Isopentenyl diphosphate <=> Dimethylallyl diphosphate (R01123, EC 5.3.3.2). Catalysed by isopentenyl-diphosphate Delta-isomerase: idi (J0383_14645).

[Further reactions]
(S)-3-Hydroxy-3-methylglutaryl-CoA <=> (R)-Mevalonate. (R)-Mevalonate + CoA + 2 NAD+ <=> (S)-3-Hydroxy-3-methylglutaryl-CoA + 2 NADH + 2 H+ (R02081, EC 1.1.1.88). Catalysed by hydroxymethylglutaryl-CoA reductase: J0383_08815.
D-Glyceraldehyde 3-phosphate + Pyruvate <=> 1-Deoxy-D-xylulose 5-phosphate. Pyruvate + D-Glyceraldehyde 3-phosphate <=> 1-Deoxy-D-xylulose 5-phosphate + CO2 (R05636, EC 2.2.1.7). Catalysed by 1-deoxy-D-xylulose-5-phosphate synthase: J0383_08285.
trans,trans-Farnesyl diphosphate => di-trans,poly-cis-Undecaprenyl diphosphate. trans,trans-Farnesyl diphosphate + 8 Isopentenyl diphosphate <=> di-trans,poly-cis-Undecaprenyl diphosphate + 8 Diphosphate (R06447, EC 2.5.1.31). Catalysed by undecaprenyl diphosphate synthase: J0383_07125.
trans,trans-Farnesyl diphosphate => all-trans-Octaprenyl diphosphate. trans,trans-Farnesyl diphosphate + 5 Isopentenyl diphosphate <=> all-trans-Octaprenyl diphosphate + 5 Diphosphate (R09248, EC 2.5.1.90). Catalysed by octaprenyl-diphosphate synthase: J0383_06655.

Name of this pathway: Terpenoid backbone biosynthesis - Flavobacterium endoglycinae
KEGG pathway fen00900
Class: Metabolism > Metabolism of terpenoids and polyketides

[Modules complete in this genome]
C10-C20 isoprenoid biosynthesis, bacteria (M00364)
